Organism: Arabidopsis thaliana Ler
Source: LerCyc enzyme list, placed on PMN pathways by enzyme name (computationally predicted pathway/genome database)

Reaction steps:
1. H+ + H2O + cytidine => uridine + ammonium (EC 3.5.4.5)
   enzyme: cytidine deaminase, encoded by GENE-AXX17_AT4G33980, GENE-AXX17_AT4G33970, GENE-AXX17_AT4G34010, GENE-AXX17_AT4G34020, GENE-AXX17_AT4G34000, GENE-AXX17_AT4G33940, GENE-AXX17_AT4G33990, GENE-AXX17_AT4G33950, GENE-AXX17_AT2G14910
2. uridine + H2O => D-ribofuranose + uracil (EC 3.2.2.3)
   enzyme: uridine nucleosidase, encoded by GENE-AXX17_AT2G33000
3. 5-phospho-α-D-ribose 1-diphosphate + uracil => diphosphate + UMP (EC 2.4.2.9)
   enzyme: uracil phosphoribosyltransferase, encoded by GENE-AXX17_AT4G30590, GENE-AXX17_AT3G48270, GENE-AXX17_AT3G29630, GENE-AXX17_AT3G29950, GENE-AXX17_AT5G38600, GENE-AXX17_AT1G50440
4. uridine + ATP => H+ + UMP + ADP (EC 2.7.1.48)
   enzyme: uridine kinase, encoded by GENE-AXX17_AT1G26530, GENE-AXX17_AT1G02240, GENE-AXX17_AT1G68330, GENE-AXX17_AT1G68280, GENE-AXX17_AT2G00440, GENE-AXX17_AT4G30590, GENE-AXX17_AT3G29630, GENE-AXX17_AT3G29950, GENE-AXX17_AT5G38600, GENE-AXX17_AT1G50440
   follows step 1
5. cytidine + ATP => CMP + ADP + H+ (EC 2.7.1.48, 2.7.1.213)
   no enzyme is linked to this step in the database
6. ATP + UMP => ADP + UDP (EC 2.7.4.22, 2.7.4.14)
   enzyme: UMP kinase, encoded by GENE-AXX17_AT3G19840, GENE-AXX17_AT3G09730, GENE-AXX17_AT4G29190, GENE-AXX17_AT5G26420, GENE-AXX17_AT3G54590
7. ATP + UDP => ADP + UTP (EC 2.7.4.6)
   no enzyme is linked to this step in the database
8. ATP + UTP + L-glutamine + H2O => 2 H+ + ADP + phosphate + CTP + L-glutamate (EC 6.3.4.2)
   enzyme: CTP synthetase, encoded by GENE-AXX17_AT1G31380, GENE-AXX17_AT2G31450, GENE-AXX17_AT4G02700, GENE-AXX17_AT3G12710, GENE-AXX17_AT4G23790
9. ATP + CMP <=> ADP + CDP (EC 2.7.4.14, 2.7.4.25)
   enzyme: CMP kinase, encoded by GENE-AXX17_AT4G29190, GENE-AXX17_AT5G26420, GENE-AXX17_AT3G54590
10. ATP + CDP => ADP + CTP (EC 2.7.4.6)
   no enzyme is linked to this step in the database

Genes (31): GENE-AXX17_AT4G33980, GENE-AXX17_AT4G33970, GENE-AXX17_AT4G34010, GENE-AXX17_AT4G34020, GENE-AXX17_AT4G34000, GENE-AXX17_AT4G33940, GENE-AXX17_AT4G33990, GENE-AXX17_AT4G33950, GENE-AXX17_AT2G14910, GENE-AXX17_AT2G33000, GENE-AXX17_AT4G30590, GENE-AXX17_AT3G48270, GENE-AXX17_AT3G29630, GENE-AXX17_AT3G29950, GENE-AXX17_AT5G38600, GENE-AXX17_AT1G50440, GENE-AXX17_AT1G26530, GENE-AXX17_AT1G02240, GENE-AXX17_AT1G68330, GENE-AXX17_AT1G68280, GENE-AXX17_AT2G00440, GENE-AXX17_AT3G19840, GENE-AXX17_AT3G09730, GENE-AXX17_AT4G29190, GENE-AXX17_AT5G26420, GENE-AXX17_AT3G54590, GENE-AXX17_AT1G31380, GENE-AXX17_AT2G31450, GENE-AXX17_AT4G02700, GENE-AXX17_AT3G12710, GENE-AXX17_AT4G23790

The pathway described above is: superpathway of pyrimidine ribonucleosides salvage

Identifier: PWY-7196
Pathway class: Pyrimidine Nucleotide Salvage
Sub-pathways: CMP phosphorylation; UTP and CTP de novo biosynthesis; pyrimidine nucleobases salvage I; pyrimidine ribonucleosides salvage I; pyrimidine ribonucleosides salvage II
Linked pathways: cytidine -> transport
Evidence in the reference record: computational

Summary (from the reference record of this pathway):
General Background The essential ribonucleoside triphosphates (UTP and CTP) can be synthesized either de novo (see superpathway of pyrimidine ribonucleotides de novo biosynthesis) or by utilizing free pyrimidine bases (uracil and cytosine) or their nucleosides (uridine and cytidine) by importing them from the environment. Both free bases and nucleosides can be imported into the cell by specialized transporters [PMID 8982282, 22616996, 22857534]. On the other hand, nucleotides (which are phosphorylated) can not be imported due to their negative charge, and thus can not be salvaged from the environment. Salvage is very important for many types of organisms and cells. Studies with the plant Arabidopsis thaliana showed that uracil salvage is necessary for early development [PMID 19563437] and that uridine salvage plays a crucial role in photoassimilate allocation and partioning [PMID 21828290]. The inability to salvage uracil caused a light-dependent dramatic pale-green to albino phenotype, dwarfism and the inability to produce viable progeny in loss-of-function mutants [PMID 19563437]. In mammals it is generally accepted that only the liver and kidney maintain de novo pyrimidine and purine synthesis, and supply other tissues and organs, including the brain, with pyrimidine nucleosides (mainly uridine) and purine nucleosides and bases for nucleotide synthesis [PMID 11782482, 15772079, 16769123]. Any of the pyrimidine bases and pyrimidine nucleosides can in theory serve as a total source of pyrimidine for ribonucleoside triphosphates biosynthesis (and subsequently for deoxyribonucleoside triphosphates synthesis). It is well documented that yeast prefer to salvage nucleobases, while animals prefer the salvage of nucleosides. About This Pathway This superpathway combines multiple routes in which some organisms (including bacteria, yeast and plants) can salvage the pyrimidine ribonucleosides cytidine and uridine and convert them to the ribonucleotide UMP, which can serve as a precursor for the synthesis of all other pyrimidine nucleotides. Since most of the salvage enzymes have higher activity with uridine, most of the available cytidine is coverted to uridine by cytidine deaminase, EC 3.5.4.5, cytidine deaminase. Uridine is then converted to UMP in one of two routes. In the first route, this transformation is achieved in a single step by the enzyme uridine kinase (EC 2.7.1.48). In most organisms this enzyme is also active with cytidine, and thus can form CMP as well (although this has not been shown yet for the plant enzymes). In the second route, uridine is first hydrolyzed to the nucleobase uracil by uridine nucleosidase (EC 3.2.2.3), and the nucleobase is phosphoribosylated to UMP by the enzyme uracil phosphoribosyltransferase (EC 2.4.2.9). Mammals have not been included in this superpathway, since they do not have the enzyme uridine nucleosidase and thus can not convert uridine to uracil. They do utilize a nucleoside kinase-based pathway (see pyrimidine nucleobases salvage I).
